One subsystem of AGORA2 Butyrivibrio crossotus DSM 2876, a genome-scale metabolic model of Butyrivibrio crossotus DSM 2876, version 2.01: 7 reactions and 4 genes.

reaction | equation | compartment | EC | gene rule | PMID
acyl-CoA dehydrogenase (butanoyl-CoA) | crotonoyl-CoA(4-) + H+ + NADH → Butanoyl-CoA + NAD+ | cytosol | - | 511680.4.peg.195 | -
Conversion of crotonoyl-CoA to butyryl-CoA by Bcd-Etf complex | crotonoyl-CoA(4-) + Oxidized ferredoxin + 2 H+ + 2 NADH ⇌ Butanoyl-CoA + Reduced ferredoxin + 2 NAD+ | cytosol | - | - | -
Phosphate butyryltransferase (EC 2.3.1.19) | Butanoyl-CoA + phosphate ⇌ Butanoyl phosphate + CoA | cytosol | 2.3.1.19 | 511680.4.peg.217 | -
Butyrate kinase, reversible | ATP + Butyrate ⇌ ADP + Butanoyl phosphate | cytosol | 2.7.2.7 | 511680.4.peg.218 | -
Ferredoxin:NAD oxidoreductase, generating a proton motive force | Reduced ferredoxin [cytosol] + NAD+ [cytosol] ⇌ Oxidized ferredoxin [cytosol] + H+ [extracellular space] + NADH [cytosol] | several | 1.18.1.3 | - | -
acetoacetyl-CoA reductase reversible | Acetoacetyl-CoA + H+ + NADPH → (S)-3-hydroxybutanoyl-CoA(4-) + NADP+ | cytosol | - | 511680.4.peg.196 | -
(S)-3-Hydroxybutanoyl-coa[c] 3-epimerase | (S)-3-hydroxybutanoyl-CoA(4-) ⇌ (R)-3-hydroxybutanoyl-CoA(4-) | cytosol | 5.1.2.3 | - | -

Genes: 511680.4.peg.195, 511680.4.peg.218, 511680.4.peg.217, 511680.4.peg.196

Subsystem: Butanoate metabolism